Valine, leucine and isoleucine degradation in Marininema halotolerans DSM 45789
Subsystem of EMBL GEMs Marininema halotolerans DSM 45789, a genome-scale metabolic model of Marininema halotolerans DSM 45789. It holds 7 reactions and 8 genes.
The model file names no subsystems; reactions are grouped by the subsystem or pathway that their identifiers have in BiGG, VMH, KEGG or MetaCyc, so a group may be only a fragment of its pathway.

reaction | equation | compartment | EC | gene rule | PMID
ECOAH12: 3-hydroxyacyl-CoA dehydratase (3-hydroxyisobutyryl-CoA) (mitochondria) | H2O + 2-Methylprop-2-enoyl-CoA → (S)-3-Hydroxyisobutyryl-CoA | cytosol | 4.2.1.17 | - | -
ECOAH9ir: 2 Methylprop 2 enoyl CoA  2 Methylbut 2 enoyl CoA | H2O + Trans-2-Methylbut-2-enoyl-CoA ⇌ (S)-3-Hydroxy-2-methylbutyryl-CoA | cytosol | 4.2.1.17 | WP_091834553.1 or WP_091834571.1 | -
HACD9: 3 hydroxyacyl CoA dehydrogenase  2 Methylacetoacetyl CoA | NAD+ + (S)-3-Hydroxy-2-methylbutyryl-CoA ⇌ H+ + NADH + 2-Methyl-3-acetoacetyl-CoA | cytosol | 1.1.1.35 | WP_091832190.1 | -
MACCOAT: 2-Methylacetyl-CoA thiolase | CoA + 2-Methyl-3-acetoacetyl-CoA → Acetyl-CoA + Propanoyl-CoA | cytosol | 2.3.1.9 | WP_091832188.1 | -
OIVD1r: 2-oxoisovalerate dehydrogenase (acylating; 4-methyl-2-oxopentaoate) | 4-Methyl-2-oxopentanoate + CoA + NAD+ → CO2 + NADH + Isovaleryl-CoA | cytosol | 1.2.1.25 | WP_091838383.1 and WP_091838384.1 and WP_091838385.1 and WP_091838508.1 | -
OIVD2: 2-oxoisovalerate dehydrogenase (acylating; 3-methyl-2-oxobutanoate) | 3-Methyl-2-oxobutanoate + CoA + NAD+ → CO2 + NADH + Isobutyryl-CoA | cytosol | 1.2.1.25 | WP_091838383.1 and WP_091838384.1 and WP_091838385.1 and WP_091838508.1 | -
OIVD3: 2-oxoisovalerate dehydrogenase (acylating; 3-methyl-2-oxopentanoate) | (S)-3-Methyl-2-oxopentanoate + CoA + NAD+ → CO2 + NADH + 2-Methylbutanoyl-CoA | cytosol | 1.2.1.25 | WP_091838383.1 and WP_091838384.1 and WP_091838385.1 and WP_091838508.1 | -

Genes: WP_091834553.1, WP_091834571.1, WP_091832190.1, WP_091832188.1, WP_091838383.1, WP_091838384.1, WP_091838385.1, WP_091838508.1